pyrimidine salvage pathway

Organism: Zea mays Ki3
Source: MaizeGDB_E2P2_Ki3 E2P2 pathway table (computationally predicted pathway/genome database)

Reactions in order:
1. uridine + H2O => D-ribofuranose + uracil (EC 3.2.2.3; URIDINE-NUCLEOSIDASE-RXN)
   enzyme: uridine nucleosidase, encoded by Zm00029ab033000, Zm00029ab040570, Zm00029ab182260, Zm00029ab250640
   follows step 3
2. 5-phospho-α-D-ribose 1-diphosphate + uracil => diphosphate + UMP (EC 2.4.2.9; URACIL-PRIBOSYLTRANS-RXN)
   enzyme: uracil phosphoribosyltransferase, encoded by Zm00029ab037520, Zm00029ab105490, Zm00029ab144170, Zm00029ab217590, Zm00029ab237430, Zm00029ab303650, Zm00029ab430170
3. UMP + H2O => uridine + phosphate (EC 3.1.3.5; RXNQT-4150)
   enzyme: 5'-nucleotidase, encoded by Zm00029ab060790, Zm00029ab160800, Zm00029ab225880, Zm00029ab317330, Zm00029ab328630, Zm00029ab349130, Zm00029ab376890
   follows step 4
4. uridine + GTP => H+ + UMP + GDP (EC 2.7.1.48; URKI-RXN)
   enzyme: uridine/cytidine kinase, encoded by Zm00029ab037520, Zm00029ab105490, Zm00029ab140170, Zm00029ab144170, Zm00029ab217590, Zm00029ab237430, Zm00029ab262760, Zm00029ab439480

Genes (21): Zm00029ab033000, Zm00029ab040570, Zm00029ab182260, Zm00029ab250640, Zm00029ab037520, Zm00029ab105490, Zm00029ab144170, Zm00029ab217590, Zm00029ab237430, Zm00029ab303650, Zm00029ab430170, Zm00029ab060790, Zm00029ab160800, Zm00029ab225880, Zm00029ab317330, Zm00029ab328630, Zm00029ab349130, Zm00029ab376890, Zm00029ab140170, Zm00029ab262760, Zm00029ab439480

Identifier: PWYQT-4445
Pathway class: Pyrimidine Nucleotide Biosynthesis
Linked pathways: 5-phospho-α-D-ribose 1-diphosphate -> PRPP biosynthesis; UMP -> UMP biosynthesis I

Summary (from the reference record of this pathway):
General background: Pyrimidine nucleotide are essential compounds required in a plethora of metabolic events that ensure normal growth, development and reproduction of plants [PMID 16669783]. As true for the nucleotides fabricated in the superpathway of purine nucleotides de novo biosynthesis I pyrimidines are produced in a energy consuming biosynthetic pathway (see UMP biosynthesis), hence plants have developed ways to recycle nucleosides and components in metabolic low-cost pathways such as in the pyrimidine salvage pathway (this pathway). It appears that a tight correlation exists in plants which connects pyrimidine de novo biosynthesis and salvage pathway in a coordinately regulated manner [PMID 15820655]. When cells are at rest the demand for nucleotides can be generally satisfied by reusing preformed nucleosides and bases through the corresponding salvage pathways. It has also been reported that in time of high requisition such as germination, pollen tube growth, flowering, and seed set the salvage pathway appears to be the preferred source for nucleotide production during the first few hours which only later on switches over to the de novo biosynthesis of pyrimidine nucleotides [PMID 14977572]. About the pathway: Uridine 5'-monophosphate (UMP) is the end product of the de novo biosynthesis. UMP can be recycled via two compounds involved in pyrimidine metabolism, i.e. the base uracil and the nucleoside uridine. Uracil is the only base that can be directly reused whereas pyrimidine nucleosides such as uridine and cytidine are restored to their corresponding nucleotides UMP and CMP, respectively [PMID 5075284]. The only enzyme that has been functionally characterized in the Arabidopsis pathway is the bi-functional uridine kinase/ uracil phosphoribosyltransferase (AtUK/UPRT1). The uridine kinase activity was found in the N-terminal region of the gene whereas the uracil phosphoribosyltransferase activity was located in the C-terminal region. The molecular function of UK, i.e. catalyzing the formation of uridine 5'-monophosphate (UMP) from uridine and adenine 5'-triphosphate (ATP) and UPRT, i.e. catalyzing the formation of UMP from uracil and phosphoribosyl-α-1-pyrophosphate (PRPP), respectively was confirmed in mutants and double mutants of E. coli [PMID 17143579]. It has been shown that certain enzymes involved in salvage pathways e.g. uracil phosphoribosyltransferase (UPRT) exist in small gene families in plants with the isoforms being differentially expressed either in the cytosol or plastids [PMID 15806101] [PMID 14593172]. The two other enzymes of the Arabidopsis pyrimidine salvage pathway, i.e. the pyrimidin specific 5'-nucleotidase (EC 3.1.3.5) and the uridine nucleosidase (EC 3.2.2.3) have not yet been cloned and remain to be characterized.
